L-serine biosynthesis in Rhodotorula diobovata

Class: Amino-acid biosynthesis. Proteins placed by automatic annotation (unreviewed entries).

Sub-pathway: L-serine from 3-phospho-D-glycerate
Step 2 of 3: phosphoserine transaminase (EC 2.6.1.52). Genes: DMC30DRAFT_265683 (A0A5C5FVI8)
  O-phospho-L-serine + 2-oxoglutarate = 3-phosphooxypyruvate + L-glutamate [RHEA:14329]
  4-(phosphooxy)-L-threonine + 2-oxoglutarate = (R)-3-hydroxy-2-oxo-4-phosphooxybutanoate + L-glutamate [RHEA:16573]
